Phenylalanine, tyrosine and tryptophan biosynthesis - Bordetella sp. H567
KEGG pathway boh00400
Organism: Bordetella sp. H567 (Prokaryotes > Bacteria > Betaproteobacteria > Bordetella)
The steps and any description are KEGG's general ones. This genome's genes are matched to them by orthology.
Class: Metabolism > Amino acid metabolism

## Shikimate pathway, phosphoenolpyruvate + erythrose-4P => chorismate (module M00022, complete in this genome)
1. Phosphoenolpyruvate + D-Erythrose 4-phosphate => 2-Dehydro-3-deoxy-D-arabino-heptonate 7-phosphate. Phosphoenolpyruvate + D-Erythrose 4-phosphate + H2O <=> 2-Dehydro-3-deoxy-D-arabino-heptonate 7-phosphate + Orthophosphate (R01826, EC 2.5.1.54). Catalysed by 3-deoxy-7-phosphoheptulonate synthase: AKI39_16010, AKI39_17250.
2. 2-Dehydro-3-deoxy-D-arabino-heptonate 7-phosphate => 3-Dehydroquinate. 2-Dehydro-3-deoxy-D-arabino-heptonate 7-phosphate <=> 3-Dehydroquinate + Orthophosphate (R03083, EC 4.2.3.4). Catalysed by 3-dehydroquinate synthase: AKI39_24225.
3. 3-Dehydroquinate <=> 3-Dehydroshikimate. 3-Dehydroquinate <=> 3-Dehydroshikimate + H2O (R03084, EC 4.2.1.10). Catalysed by 3-dehydroquinate dehydratase II: AKI39_02845.
4. 3-Dehydroshikimate <=> Shikimate. Shikimate + NADP+ <=> 3-Dehydroshikimate + NADPH + H+ (R02413, EC 1.1.1.25). Catalysed by shikimate dehydrogenase: aroE (AKI39_02790).
5. Shikimate => Shikimate 3-phosphate. ATP + Shikimate <=> ADP + Shikimate 3-phosphate (R02412, EC 2.7.1.71). Catalysed by shikimate kinase: AKI39_24230.
6. Shikimate 3-phosphate <=> 5-O-(1-Carboxyvinyl)-3-phosphoshikimate. Phosphoenolpyruvate + Shikimate 3-phosphate <=> Orthophosphate + 5-O-(1-Carboxyvinyl)-3-phosphoshikimate (R03460, EC 2.5.1.19). Catalysed by 3-phosphoshikimate 1-carboxyvinyltransferase: AKI39_17140.
7. 5-O-(1-Carboxyvinyl)-3-phosphoshikimate => Chorismate. 5-O-(1-Carboxyvinyl)-3-phosphoshikimate <=> Chorismate + Orthophosphate (R01714, EC 4.2.3.5). Catalysed by chorismate synthase: AKI39_09050.

## Tryptophan biosynthesis, chorismate => tryptophan (module M00023, complete in this genome)
1. Chorismate => Anthranilate. Chorismate + Ammonia <=> Anthranilate + Pyruvate + H2O (R00985, EC 4.1.3.27). Catalysed by anthranilate synthase component I: AKI39_22900; anthranilate synthase component II: AKI39_22905. Alternatively: Chorismate + L-Glutamine <=> Anthranilate + Pyruvate + L-Glutamate (R00986, EC 4.1.3.27). Catalysed by anthranilate synthase component I: AKI39_22900; anthranilate synthase component II: AKI39_22905.
2. Anthranilate <=> N-(5-Phospho-D-ribosyl)anthranilate. N-(5-Phospho-D-ribosyl)anthranilate + Diphosphate <=> Anthranilate + 5-Phospho-alpha-D-ribose 1-diphosphate (R01073, EC 2.4.2.18). Catalysed by anthranilate phosphoribosyltransferase: trpD (AKI39_22910).
3. N-(5-Phospho-D-ribosyl)anthranilate <=> 1-(2-Carboxyphenylamino)-1-deoxy-D-ribulose 5-phosphate (R03509, EC 5.3.1.24). Catalysed by phosphoribosylanthranilate isomerase: AKI39_09090.
4. 1-(2-Carboxyphenylamino)-1-deoxy-D-ribulose 5-phosphate <=> Indoleglycerol phosphate. 1-(2-Carboxyphenylamino)-1-deoxy-D-ribulose 5-phosphate <=> Indoleglycerol phosphate + CO2 + H2O (R03508, EC 4.1.1.48). Catalysed by indole-3-glycerol phosphate synthase: trpC (AKI39_22915).
5. Indoleglycerol phosphate <=> L-Tryptophan. L-Serine + Indoleglycerol phosphate <=> L-Tryptophan + D-Glyceraldehyde 3-phosphate + H2O (R02722, EC 4.2.1.20). Catalysed by tryptophan synthase alpha chain: AKI39_07625; tryptophan synthase beta chain: AKI39_07620.

## Phenylalanine biosynthesis, chorismate => phenylpyruvate => phenylalanine (module M00024, complete in this genome)
1. Chorismate <=> Prephenate (R01715, EC 5.4.99.5). Catalysed by chorismate mutase / prephenate dehydratase: AKI39_17155.
2. Prephenate => Phenylpyruvate. Prephenate <=> Phenylpyruvate + H2O + CO2 (R01373, EC 4.2.1.51, 4.2.1.91). Catalysed by cyclohexadienyl dehydratase: AKI39_04160; chorismate mutase / prephenate dehydratase: AKI39_17155.
3. Phenylpyruvate <=> L-Phenylalanine. L-Phenylalanine + 2-Oxoglutarate <=> Phenylpyruvate + L-Glutamate (R00694, EC 2.6.1.1, 2.6.1.57, 2.6.1.9). Catalysed by aspartate aminotransferase: AKI39_10135; histidinol-phosphate aminotransferase: AKI39_00575, AKI39_08585, AKI39_17150; aromatic-amino-acid transaminase: AKI39_15405.

## Tyrosine biosynthesis, chorismate => HPP => tyrosine (module M00025, complete in this genome)
1. Chorismate <=> Prephenate. Reaction R01715 (AKI39_17155), as in step 1 of module M00024.
2. Prephenate <=> 3-(4-Hydroxyphenyl)pyruvate. Prephenate + NAD+ <=> 3-(4-Hydroxyphenyl)pyruvate + CO2 + NADH + H+ (R01728, EC 1.3.1.12). Catalysed by prephenate dehydrogenase: AKI39_17145.
3. 3-(4-Hydroxyphenyl)pyruvate <=> L-Tyrosine. L-Tyrosine + 2-Oxoglutarate <=> 3-(4-Hydroxyphenyl)pyruvate + L-Glutamate (R00734, EC 2.6.1.1, 2.6.1.57, 2.6.1.9). Catalysed by aspartate aminotransferase: AKI39_10135; histidinol-phosphate aminotransferase: AKI39_00575, AKI39_08585, AKI39_17150; aromatic-amino-acid transaminase: AKI39_15405.

## Further reactions
* Prephenate => L-Arogenate. Oxaloacetate + L-Arogenate <=> L-Aspartate + Prephenate (R01731, EC 2.6.1.57). Catalysed by aromatic-amino-acid transaminase: AKI39_15405.
* L-Arogenate => L-Phenylalanine. L-Arogenate <=> L-Phenylalanine + H2O + CO2 (R00691, EC 4.2.1.51, 4.2.1.91). Catalysed by cyclohexadienyl dehydratase: AKI39_04160; chorismate mutase / prephenate dehydratase: AKI39_17155.
* Indoleglycerol phosphate <=> Indole. Indoleglycerol phosphate <=> Indole + D-Glyceraldehyde 3-phosphate (R02340, EC 4.2.1.20). Catalysed by tryptophan synthase alpha chain: AKI39_07625; tryptophan synthase beta chain: AKI39_07620.
* Indole => L-Tryptophan. L-Serine + Indole <=> L-Tryptophan + H2O (R00674, EC 4.2.1.20). Catalysed by tryptophan synthase alpha chain: AKI39_07625; tryptophan synthase beta chain: AKI39_07620.

## Modules complete in this genome
* Shikimate pathway, phosphoenolpyruvate + erythrose-4P => chorismate (M00022)
* Tryptophan biosynthesis, chorismate => tryptophan (M00023)
* Phenylalanine biosynthesis, chorismate => phenylpyruvate => phenylalanine (M00024)
* Tyrosine biosynthesis, chorismate => HPP => tyrosine (M00025)
